Polypeptide chain elongation in Acetobacter persici

Class: Protein biosynthesis. Proteins placed by automatic annotation (unreviewed entries).

Other members. Genes: efp (DmAi_08470, A0A1U9LGM6)
